Triacylglycerol biosynthesis in Streptomyces chromofuscus

Class: Glycerolipid metabolism. Proteins placed by automatic annotation (unreviewed entries).

Member: diacylglycerol O-acyltransferase (EC 2.3.1.20). Genes: IPT68_32445 (A0A7M2T862)
  an acyl-CoA + a 1,2-diacyl-sn-glycerol = a triacyl-sn-glycerol + CoA [RHEA:10868]
